ROS detoxification in Culturomica massiliensis DSM 103121
Subsystem of AGORA2 Culturomica massiliensis DSM 103121, a genome-scale metabolic model of Culturomica massiliensis DSM 103121, version 2.01. It holds 3 reactions and 5 genes.

reaction | equation | compartment | EC | gene rule | PMID
SPODM: Superoxide Dismutase | 2 proton + 2 superoxide → Hydrogen peroxide + O2 | cytosol | 1.15.1.1 | BN8908_RS00105 or BN8908_RS04985 or BN8908_RS01250 | -
THIORDXi: hydrogen peroxide reductase (thioredoxin) | Hydrogen peroxide + Reduced thioredoxin → 2 Water + Oxidized thioredoxin | cytosol | 1.11.1.7 | BN8908_RS05915 | -
r0010: Hydrogen-Peroxide:Hydrogen-Peroxide Oxidoreductase Ec:1.11.1.6 | 2 Hydrogen peroxide → 2 Water + O2 | cytosol | 1.11.1.6 | BN8908_RS11450 | -